# LOC104821425 targets

Organism: Tarenaya hassleriana
Source: PlantRegMap
Method: promoter scan with the factor's binding motif, no further support

Genes with the motif in their promoter (929):
LOC104816508, LOC104799537, LOC104819322, LOC104812508, LOC104812693, LOC104803006, LOC104815767, LOC104810354, LOC104827455, LOC104804655, LOC104802142, LOC104823357, LOC104817270, LOC104822492, LOC104803868, LOC104813457, LOC104800053, LOC104806429, LOC104827626, LOC104802236, LOC104827138, LOC104810867, LOC104816293, LOC104799987, LOC104814795,
LOC104804377, LOC104802596, LOC104823496, LOC104821169, LOC104799227, LOC104824826, LOC104807702, LOC104812145, LOC104824298, LOC104821672, LOC104816020, LOC104826655, LOC104822613, LOC104827707, LOC104799345, LOC104819089, LOC104799100, LOC104801511, LOC104804168, LOC104809029, LOC104815147, LOC104825478, LOC104827670, LOC104806313, LOC104808539,
LOC104819935, LOC104801053, LOC104819982, LOC104821991, LOC104804953, LOC104800677, LOC104807734, LOC104807143, LOC104809751, LOC104800241, LOC104812785, LOC104803550, LOC104805924, LOC104827114, LOC104814400, LOC104827644, LOC104818289, LOC104810066, LOC104809879, LOC104810277, LOC104825007, LOC104801832, LOC104823487, LOC104799583, LOC104825758,
LOC104801805, LOC104823215, LOC104815833, LOC104819540, LOC104803212, LOC104827684, LOC104819945, LOC104816447, LOC104806735, LOC104822070, LOC104804082, LOC104798518, LOC104806459, LOC104800929, LOC104822018, LOC104816830, LOC104802217, LOC104826214, LOC104799406, LOC104823306, LOC104813894, LOC104807291, LOC104817728, LOC104801368, LOC104819007,
LOC104815010, LOC104822570, LOC104818937, LOC104801052, LOC104821475, LOC104807435, LOC104814343, LOC104811051, LOC104805931, LOC104816496, LOC104810085, LOC104809380, LOC104820129, LOC104806077, LOC104804478, LOC104806608, LOC104817258, LOC104817417, LOC104826176, LOC104823397, LOC104818800, LOC104818332, LOC104823547, LOC104823302, LOC104799336,
LOC104816514, LOC104819223, LOC104799436, LOC104823951, LOC104813862, LOC104804784, LOC104803632, LOC104798489, LOC104816015, LOC104816421, TRNAI-AAU, LOC104823301, LOC104802262, LOC104804592, LOC104811828, LOC104824127, LOC104812182, LOC104803738, LOC104805954, LOC104807101, LOC104827685, LOC104801469, LOC104809411, LOC104806539, LOC104802496,
LOC104825867, LOC104812462, LOC104811081, LOC104826072, LOC104816571, LOC104803604, LOC104825355, LOC104804691, LOC104826928, LOC104815710, LOC104816619, LOC104819307, LOC104812666, LOC104803918, LOC104820685, LOC104809811, LOC104815322, LOC104824035, LOC104824893, LOC104799063, LOC104807201, LOC104816755, LOC104801005, LOC104811902, LOC104822373,
LOC104815155, LOC104816131, LOC104807145, LOC104821157, LOC104817318, LOC104811534, LOC104806312, LOC104821617, LOC104826074, LOC104800559, LOC104800492, LOC104814240, LOC104814531, LOC104802076, LOC104798751, LOC104810706, LOC104800720, LOC104810252, LOC104814093, LOC104801111, LOC104827218, TRNAT-AGU, LOC104812496, LOC104822569, LOC104806474,
LOC104809334, LOC104813459, LOC104826874, LOC104802117, LOC104814582, LOC104812134, LOC104805011, LOC104825129, LOC104803729, LOC104823519, LOC104817294, LOC104803067, LOC104818415, LOC104818042, LOC104803997, LOC104800128, LOC104802572, LOC104817765, LOC104808387, LOC104808503, LOC104824014, LOC104799575, LOC104811811, LOC104823304, LOC104803906,
LOC104816240, LOC104813102, LOC104820048, LOC104814248, LOC104824887, LOC104814874, LOC104806495, LOC104813751, LOC104809909, LOC104812489, LOC104825869, LOC104802033, LOC104821205, LOC104807232, LOC104820533, LOC104800893, LOC104826581, LOC104810299, LOC104813686, LOC104813407, LOC104807870, LOC104804832, LOC104800597, LOC104814988, LOC104819608,
LOC104803599, LOC104826002, LOC104799685, LOC104827115, LOC104826325, LOC104813843, LOC104818547, LOC104807496, LOC104818976, LOC104823514, LOC104824922, LOC104811850, LOC104803996, LOC104821223, LOC104817503, LOC104813080, LOC104813447, LOC104814884, LOC104814813, LOC104803901, LOC104815018, LOC104807960, LOC104813697, LOC104825879, LOC104807896,
LOC104814957, LOC104821708, LOC104824240, LOC104816242, LOC104802099, LOC104811705, LOC104809491, LOC104801214, LOC104823994, LOC104824187, LOC104808730, LOC104808291, LOC104807469, LOC104824814, LOC104819533, LOC104806378, LOC104807725, LOC104819634, LOC104823295, LOC104807982, LOC104817163, LOC104824233, LOC104803564, LOC104825910, LOC104816495,
LOC104802291, LOC104804031, LOC104820825, LOC104820283, LOC104813098, LOC104807977, LOC104814634, LOC104804039, LOC104802490, LOC104815093, LOC104807506, LOC104816974, LOC104809584, LOC104826116, LOC104807364, LOC104819719, LOC104811538, LOC104808671, LOC104811601, LOC104801168, LOC104818379, LOC104816920, LOC104827085, LOC104801747, LOC104827640,
LOC104822847, LOC104822594, LOC104817560, LOC104802296, LOC104811899, LOC104811212, LOC104814776, LOC104820377, LOC104803811, LOC104816050, TRNAI-UAU, LOC104822015, LOC104823751, LOC104812847, LOC104799366, LOC104799409, LOC104818670, LOC104806847, LOC104826270, LOC104827495, LOC104814380, LOC104806460, LOC104811109, LOC104801738, LOC104815900,
LOC104812925, LOC104826653, LOC104805366, LOC104821898, LOC104800201, LOC104804869, LOC104803315, LOC104803319, LOC104811367, LOC104813127, LOC104808275, LOC104814528, LOC104806683, LOC104802569, LOC104799740, LOC104816318, LOC104800266, LOC104799476, LOC104800124, LOC104825308, LOC104800095, LOC104816826, LOC104799392, LOC104805635, LOC104822943,
LOC104806420, LOC104801675, LOC104818189, LOC104818889, LOC104826968, LOC104817541, LOC104800483, LOC104811383, LOC104822622, LOC104810926, LOC104807027, LOC104817427, LOC104809386, LOC104799287, LOC104804793, LOC104821702, LOC104823524, LOC104819194, LOC104826582, LOC104816373, LOC104825874, LOC104821226, LOC104803800, LOC104802839, LOC104822008,
LOC104826280, LOC104801353, LOC104806951, LOC104806658, LOC104822706, LOC104802735, LOC104821556, LOC104802007, LOC104821807, LOC104799907, LOC104799812, LOC104821214, LOC104802589, LOC104815812, LOC104812059, LOC104805617, LOC104801691, LOC104805131, LOC104799211, LOC104821163, LOC104824267, LOC104822543, LOC104825779, LOC104815820, LOC104810695,
LOC104820293, LOC104808072, LOC104821858, LOC104803222, LOC104821344, LOC104812971, LOC104821451, LOC104824928, LOC104811930, LOC104804555, LOC104804083, LOC104813059, LOC104825243, LOC104814873, LOC104801966, LOC104802101, LOC104806829, LOC104817986, LOC104804110, LOC104819679, LOC104819741, LOC104805600, LOC104801727, LOC104802267, LOC104798850,
LOC104802483, LOC104799449, LOC104819186, LOC104805812, LOC104826213, LOC104804041, LOC104800962, LOC104824831, LOC104814814, LOC104807566, LOC104821666, LOC104818983, LOC104827260, LOC104802525, LOC104816816, LOC104809715, LOC104819185, LOC104803111, LOC104800491, LOC104807988, LOC104799373, LOC104816890, LOC104807615, LOC104817679, LOC104811499,
LOC104807552, LOC104825491, LOC104808378, LOC104819159, LOC104799142, LOC104821007, LOC104800049, LOC104817694, LOC104799519, TRNAK-UUU, LOC104817739, LOC104820423, LOC104804782, LOC104806476, LOC104817563, LOC104802170, LOC104819905, LOC104806538, LOC104815970, LOC104826487, LOC104812239, LOC104804458, LOC104807254, LOC104816366, LOC104820561,
LOC104807505, LOC104804339, LOC104806900, LOC104816947, LOC104819149, LOC104823044, LOC104820698, LOC104810226, LOC104825492, LOC104807773, LOC104814231, LOC104799999, LOC104800733, LOC104812987, LOC104818077, LOC104802533, LOC104801144, LOC104804835, LOC104801170, LOC104812058, LOC104807477, LOC104825401, LOC104826836, LOC104809868, LOC104823056,
LOC104815856, LOC104826057, LOC104817741, LOC104823533, LOC104814930, TRNAP-UGG, LOC104824846, LOC104813737, LOC104806535, LOC104826470, LOC104808002, LOC104815355, LOC104810690, LOC104816369, LOC104816126, LOC104810365, LOC104800698, LOC104819412, LOC104804131, LOC104814589, LOC104823910, LOC104827320, LOC104800188, LOC104813086, LOC104819034,
LOC104813801, LOC104816992, LOC104824371, LOC104820972, LOC104826644, LOC104802424, TRNAV-AAC, LOC104804378, LOC104809904, LOC104817683, LOC104818068, LOC104814688, LOC104801933, LOC104803711, LOC104826431, LOC104805728, LOC104814437, LOC104802373, LOC104808092, LOC104821994, LOC104827750, LOC104802254, LOC104818481, LOC104826871, LOC104825042,
LOC104798873, LOC104807756, LOC104798966, LOC104812206, LOC104805291, LOC104818694, LOC104818551, LOC104805318, LOC104804332, LOC104807732, LOC104811025, LOC104826190, LOC104814591, LOC104804357, LOC104823353, LOC104800928, LOC104807433, LOC104825307, LOC104824322, LOC104826936, LOC104802216, LOC104817740, LOC104813111, LOC104824580, LOC104802003,
LOC104813723, LOC104808400, LOC104818661, LOC104802988, LOC104809762, LOC104824345, LOC104800918, LOC104809437, LOC104804038, LOC104802103, LOC104804117, LOC104811053, LOC104804598, LOC104801824, LOC104809977, LOC104821954, LOC104824195, LOC104809729, LOC104812339, LOC104813904, LOC104805945, LOC104806155, LOC104815240, LOC104815153, LOC104804343,
LOC104810821, LOC104805089, LOC104827108, LOC104800709, LOC104799921, LOC104798910, LOC104827146, LOC104804352, LOC104820072, LOC104800136, LOC104813494, LOC104825130, LOC104813458, LOC104800740, LOC104800040, LOC104825944, LOC104812475, LOC104827069, LOC104818907, LOC104826784, LOC104811887, LOC104798487, LOC104806171, LOC104821861, LOC104807793,
LOC104817557, LOC104807482, LOC104818103, LOC104818751, LOC104807270, LOC104804194, LOC104813267, LOC104825454, LOC104822641, LOC104803548, LOC104824013, LOC104806586, LOC104803020, LOC104812886, LOC104823253, LOC104808639, LOC104807373, LOC104816599, LOC104815462, LOC104805483, LOC104799061, LOC104814436, LOC104816172, LOC104825679, LOC104812054,
LOC104806096, LOC104809199, LOC104816900, LOC104800999, LOC104818059, LOC104811185, LOC104805395, LOC104822680, LOC104814515, LOC104809019, LOC104811169, LOC104799376, LOC104816341, LOC104812588, LOC104816472, LOC104827141, LOC104813006, LOC104819208, LOC104801823, LOC104813046, LOC104822075, LOC104818005, LOC104813473, LOC104813768, LOC104809422,
LOC104809042, LOC104825094, LOC104807701, LOC104817756, LOC104801646, LOC104820637, LOC104823400, LOC104822607, LOC104801739, LOC104815392, LOC104827054, LOC104815395, LOC104827298, LOC104813216, LOC104804850, LOC104823457, LOC104819056, LOC104817075, LOC104815024, LOC104812491, LOC104804780, LOC104819576, LOC104816033, LOC104819666, LOC104802085,
LOC104806408, LOC104803391, LOC104801931, LOC104814527, LOC104804301, LOC104805179, LOC104813998, LOC104801550, LOC104827494, LOC104798681, LOC104799326, LOC104815722, LOC104820175, LOC104813296, LOC104824030, LOC104820181, LOC104805648, LOC104820219, LOC104812060, LOC104808261, LOC104802961, LOC104826443, LOC104824824, LOC104810615, LOC104824149,
LOC104799501, LOC104812233, LOC104803019, LOC104803243, LOC104810181, LOC104825465, LOC104824314, LOC104812716, LOC104799410, LOC104813002, LOC104826310, LOC104804693, LOC104811288, LOC104818445, LOC104809819, LOC104809779, LOC104804873, LOC104801744, LOC104808991, LOC104804366, LOC104821907, LOC104820006, LOC104806393, LOC104817262, LOC104819973,
LOC104799438, LOC104813964, LOC104814488, LOC104821489, LOC104823228, LOC104826969, LOC104801992, LOC104800699, LOC104819052, LOC104813635, LOC104813156, LOC104823226, LOC104805093, LOC104803871, LOC104818035, LOC104818630, LOC104805389, LOC104800790, TRNAL-CAG, LOC104803260, LOC104804778, LOC104824125, LOC104825528, LOC104827009, LOC104802721,
LOC104817565, LOC104820093, LOC104799161, LOC104805353, LOC104809847, LOC104807200, LOC104825509, LOC104814163, LOC104798461, LOC104801070, LOC104808335, LOC104815700, LOC104810069, LOC104815823, LOC104826630, LOC104818760, LOC104825056, LOC104818868, LOC104813496, LOC104812263, LOC104826466, LOC104807959, LOC104808543, LOC104814369, LOC104818244,
LOC104798542, LOC104821106, LOC104819878, LOC104799577, LOC104809485, LOC104825951, LOC104820255, LOC104817529, LOC104808146, LOC104811421, LOC104822916, LOC104801367, LOC104824854, LOC104821952, LOC104812088, LOC104814181, LOC104817263, LOC104800407, LOC104799691, LOC104804331, LOC104822441, LOC104816166, LOC104799475, LOC104817477, LOC104801118,
LOC104817678, LOC104823971, LOC104821062, LOC104804322, LOC104807485, LOC104814434, LOC104799720, LOC104823561, LOC104820153, LOC104800190, LOC104807883, LOC104819497, LOC104824703, LOC104823598, LOC104805590, LOC104822663, LOC104818489, LOC104817413, LOC104812584, LOC104813191, TRNAT-CGU, LOC104820984, LOC104809011, TRNAM-CAU, LOC104810477,
LOC104825728, LOC104823599, LOC104822953, LOC104819978, LOC104818128, LOC104798387, LOC104810007, LOC104818090, LOC104813292, LOC104816557, LOC104801135, LOC104807501, LOC104826031, LOC104808862, LOC104801605, LOC104803759, LOC104808198, LOC104803722, LOC104812876, LOC104821416, LOC104806419, LOC104814477, LOC104825482, LOC104822213, LOC104800710,
LOC104819941, LOC104818960, LOC104802734, LOC104824868, LOC104800566, LOC104822064, LOC104800506, LOC104825714, LOC104813676, LOC104813687, LOC104824087, LOC104815028, LOC104801814, LOC104800374, LOC104824266, LOC104804273, LOC104809387, LOC104821085, LOC104813118, LOC104811912, LOC104821747, LOC104814607, LOC104820505, LOC104808091, LOC104821955,
LOC104801740, LOC104827540, LOC104821886, LOC104813947

Product: transcription factor TCP14-like
